Siroheme biosynthesis in Phaeovibrio sulfidiphilus

Class: Porphyrin-containing compound metabolism. Proteins placed by automatic annotation (unreviewed entries).

Sub-pathway: sirohydrochlorin from precorrin-2
Step 1 of 1: precorrin-2 dehydrogenase (EC 1.3.1.76). Genes: IHV25_06315 (A0A8J6YM97)
  precorrin-2 + NAD(+) = sirohydrochlorin + NADH + 2 H(+) [RHEA:15613]

Not placed at a step:
Other members. Genes: cobA (IHV25_09570, A0A8J7CRY5)
